Gut microbiome atlas model msp_0487: Sulfur metabolism
Organism: unclassified Clostridiales 5 (metagenomic species pangenome msp_0487)
4 reactions.
The model file names no subsystems; reactions are grouped by the subsystem or pathway that their identifiers have in BiGG, VMH, KEGG or MetaCyc, so a group may be only a fragment of its pathway.

- H2O + 3-phosphoadenylylsulfate -> Phosphate + H+ + APS in the cytosol. 3'-Phospho-5'-adenylyl sulfate 3'(2')-phosphohydrolase (EC 3.1.3.7), no gene assigned.
- H2O + O2 + S -> H+ + Sulfite in the cytosol. Sulfur:oxygen oxidoreductase (EC 1.13.11.18), no gene assigned.
- H2O + O2 + Sulfite -> H2O2 + Sulfate + H+ in the cytosol. Sulfite:oxygen oxidoreductase (EC 1.8.3.1), no gene assigned.
- 3 NADPH + 4 H+ + Sulfite -> 3 H2O + 3 NADP + H2S in the cytosol. hydrogen-sulfide:NADP+ oxidoreductase (EC 1.8.1.2, 1.8.2.2), no gene assigned.